Organism: Aspergillus homomorphus CBS 101889. Proteins placed by automatic annotation (unreviewed entries).

Member: nitrite reductase [NAD(P)H] (EC 1.7.1.4); nitrite reductase (NADH) (EC 1.7.1.15). Genes: BO97DRAFT_406338 (A0A395HT26)
  NH4(+) + 3 NAD(+) + 2 H2O = nitrite + 3 NADH + 5 H(+) [RHEA:24628]
  NH4(+) + 3 NADP(+) + 2 H2O = nitrite + 3 NADPH + 5 H(+) [RHEA:24632]

Pathway: nitrate reduction (assimilation) (nitrogen metabolism) in Aspergillus homomorphus CBS 101889.
